Organism: Roseicyclus persicicus. Proteins placed by automatic annotation (unreviewed entries).

Sub-pathway: L-histidine from 5-phospho-alpha-D-ribose 1-diphosphate
Step 1 of 9: ATP phosphoribosyltransferase (EC 2.4.2.17). Genes: HCU73_06030 (A0A7X6JW96)
  1-(5-phospho-beta-D-ribosyl)-ATP + diphosphate = 5-phospho-alpha-D-ribose 1-diphosphate + ATP [RHEA:18473]
Step 2 of 9: phosphoribosyl-ATP diphosphatase (EC 3.6.1.31). Genes: hisE (HCU73_04405, A0A7X6GYH5)
  1-(5-phospho-beta-D-ribosyl)-ATP + H2O = 1-(5-phospho-beta-D-ribosyl)-5'-AMP + diphosphate + H(+) [RHEA:22828]
Step 3 of 9: phosphoribosyl-AMP cyclohydrolase (EC 3.5.4.19); phosphoribosyl-ATP diphosphatase (EC 3.6.1.31). Genes: hisI (HCU73_17945, A0A7X6H1T6)
  1-(5-phospho-beta-D-ribosyl)-5'-AMP + H2O = 1-(5-phospho-beta-D-ribosyl)-5-[(5-phospho-beta-D-ribosylamino)methylideneamino]imidazole-4-carboxamide [RHEA:20049]
  1-(5-phospho-beta-D-ribosyl)-ATP + H2O = 1-(5-phospho-beta-D-ribosyl)-5'-AMP + diphosphate + H(+) [RHEA:22828]
Step 4 of 9: 1-(5-phosphoribosyl)-5-[(5-phosphoribosylamino)methylideneamino]imidazole-4-carboxamide isomerase (EC 5.3.1.16). Genes: hisA (HCU73_04415, A0A7X6JY82)
  1-(5-phospho-beta-D-ribosyl)-5-[(5-phospho-beta-D-ribosylamino)methylideneamino]imidazole-4-carboxamide = 5-[(5-phospho-1-deoxy-D-ribulos-1-ylimino)methylamino]-1-(5-phospho-beta-D-ribosyl)imidazole-4-carboxamide [RHEA:15469]
Step 5 of 9: imidazole glycerol-phosphate synthase (EC 4.3.2.10). Genes: hisF (HCU73_04410, A0A7X6GWT3)
  5-[(5-phospho-1-deoxy-D-ribulos-1-ylimino)methylamino]-1-(5-phospho-beta-D-ribosyl)imidazole-4-carboxamide + L-glutamine = D-erythro-1-(imidazol-4-yl)glycerol 3-phosphate + 5-amino-1-(5-phospho-beta-D-ribosyl)imidazole-4-carboxamide + L-glutamate + H(+) [RHEA:24793]
Step 5 of 9: imidazole glycerol-phosphate synthase (EC 4.3.2.10); glutaminase (EC 3.5.1.2). Genes: hisH (HCU73_04425, A0A7X6JVY1)
  5-[(5-phospho-1-deoxy-D-ribulos-1-ylimino)methylamino]-1-(5-phospho-beta-D-ribosyl)imidazole-4-carboxamide + L-glutamine = D-erythro-1-(imidazol-4-yl)glycerol 3-phosphate + 5-amino-1-(5-phospho-beta-D-ribosyl)imidazole-4-carboxamide + L-glutamate + H(+) [RHEA:24793]
  L-glutamine + H2O = L-glutamate + NH4(+) [RHEA:15889]
Step 6 of 9: imidazoleglycerol-phosphate dehydratase (EC 4.2.1.19). Genes: hisB (HCU73_04430, A0A7X6JYI6)
  D-erythro-1-(imidazol-4-yl)glycerol 3-phosphate = 3-(imidazol-4-yl)-2-oxopropyl phosphate + H2O [RHEA:11040]
Step 7 of 9: histidinol-phosphate transaminase (EC 2.6.1.9). Genes: hisC (HCU73_06470, A0A7X6JYL5)
  L-histidinol phosphate + 2-oxoglutarate = 3-(imidazol-4-yl)-2-oxopropyl phosphate + L-glutamate [RHEA:23744]
Step 8 of 9: histidinol-phosphatase (EC 3.1.3.15). Genes: hisN (HCU73_07295, A0A7X6GZF3)
  L-histidinol phosphate + H2O = L-histidinol + phosphate [RHEA:14465]
Step 9 of 9: histidinol dehydrogenase (EC 1.1.1.23). Genes: hisD (HCU73_05155, A0A7X6GX25)
  L-histidinol + 2 NAD(+) + H2O = L-histidine + 2 NADH + 3 H(+) [RHEA:20641]

Pathway: L-histidine biosynthesis (amino-acid biosynthesis) in Roseicyclus persicicus.
